Phenylacetate degradation in Sulfoacidibacillus thermotolerans

Class: Aromatic compound metabolism. Proteins placed by automatic annotation (unreviewed entries).

Member: phenylacetate--CoA ligase (EC 6.2.1.30). Genes: BM613_10195 (A0A2U3D764)
  2-phenylacetate + ATP + CoA = phenylacetyl-CoA + AMP + diphosphate [RHEA:20956]
